Organism: Lupinus albus
Source: MapMan bin assignment (PLAZA 5.0)

Component (5):
Lalb_Chr08g0245331 Lalb_Chr11g0062551 Lalb_Chr14g0368711 Lalb_Chr22g0355141 Lalb_Chr24g0399271

Component (2):
Lalb_Chr04g0257631, Lalb_Chr10g0091451

MapMan bin: Cytoskeleton organisation > plastid movement > WEB1-PMI2 actin filament reorganisation complex
Identifier: 20.5.7
Parent bin: Cytoskeleton organisation > plastid movement
Child terms with annotated genes: Cytoskeleton organisation > plastid movement > WEB1-PMI2 actin filament reorganisation complex > component WEB1 (5); Cytoskeleton organisation > plastid movement > WEB1-PMI2 actin filament reorganisation complex > component PMI2 (2)
